A KEGG organism pathway
Organism: Aquihabitans daechungensis (Prokaryotes > Bacteria > Actinomycetota > Aquihabitans)
Genes are placed on KEGG's reference pathway by orthology. The organism may not use every step.
Only part of this genome's gene assignments is listed here.

[Reactions]
  Selenohomocysteine => L-Selenomethionine. Selenohomocysteine + 5-Methyltetrahydropteroyltri-L-glutamate <=> L-Selenomethionine + Tetrahydropteroyltri-L-glutamate (R09365, EC 2.1.1.13). Catalysed by 5-methyltetrahydrofolate--homocysteine methyltransferase: metH (ACE2AJ_17590).

This pathway is Selenocompound metabolism - Aquihabitans daechungensis.
KEGG pathway adae00450
Class: Metabolism > Metabolism of other amino acids
